Organism: Sequoiadendron giganteum
Source: MapMan bin assignment (PLAZA 5.0)

Genes assigned to this bin (1):
- SEGI_37456

MapMan bin: Phytohormone action > abscisic acid > biosynthesis > neoxanthin synthase (ABA4)
Identifier: 11.1.1.2
Parent bin: Phytohormone action > abscisic acid > biosynthesis
